Clusters of the STRING functional association network
Organism: Besnoitia besnoiti
Each line gives the genes, then the name.

BESB_033150, BESB_071710, BESB_025640, BESB_077410, BESB_016750, BESB_053390, BESB_061310, BESB_056050, BESB_003400, BESB_009900, BESB_049380, BESB_046250 -> BT1 family, and Endoplasmic reticulum tubular network organization
BESB_033150, BESB_053390, BESB_061310, BESB_009900, BESB_049380, BESB_046250 -> BT1 family, and Xylanase inhibitor C-terminal
BESB_027930, BESB_020260, BESB_015010, BESB_017730, BESB_018370, BESB_011860, BESB_026950, BESB_029870, BESB_027170, BESB_019170, BESB_074310, BESB_071960, BESB_072260, BESB_017280, BESB_076880, BESB_061160, BESB_081390, BESB_063060, BESB_044800, BESB_055060, BESB_080420, BESB_054300, BESB_056360, BESB_076490, BESB_056100, BESB_079630, BESB_045370, BESB_034560, BESB_065190, BESB_052120, BESB_047060, BESB_062430, BESB_038530, BESB_060000, BESB_055520, BESB_001410, BESB_004160, BESB_051610, BESB_045630, BESB_043180, BESB_053230, BESB_039520, BESB_045280, BESB_007370, BESB_057110, BESB_045950, BESB_037290, BESB_049690, BESB_036140, BESB_050550, BESB_040990, BESB_049840, BESB_041040, BESB_038280, BESB_002470, BESB_005370, BESB_009330, BESB_004410, BESB_007180 -> Intra-Golgi and retrograde Golgi-to-ER traffic, and SNAP receptor activity
BESB_027930, BESB_017730, BESB_018370, BESB_011860, BESB_026950, BESB_071960, BESB_063060, BESB_044800, BESB_055060, BESB_079630, BESB_034560, BESB_065190, BESB_052120, BESB_047060, BESB_060000, BESB_055520, BESB_001410, BESB_051610, BESB_045630, BESB_043180, BESB_053230, BESB_039520, BESB_045280, BESB_007370, BESB_045950, BESB_037290, BESB_050550, BESB_040990, BESB_041040, BESB_002470, BESB_005370, BESB_007180 -> SNARE binding, and Intra-Golgi traffic
BESB_027930, BESB_017730, BESB_018370, BESB_026950, BESB_063060, BESB_055060, BESB_079630, BESB_045280, BESB_007370, BESB_037290, BESB_040990, BESB_002470, BESB_005370 -> Retrograde transport at the Trans-Golgi-Network
BESB_018370, BESB_055060, BESB_079630, BESB_045280, BESB_007370 -> Golgi transport complex
BESB_011860, BESB_044800, BESB_034560, BESB_065190, BESB_052120, BESB_047060, BESB_060000, BESB_055520, BESB_051610, BESB_043180, BESB_053230, BESB_039520, BESB_045950, BESB_050550, BESB_041040, BESB_007180 -> SNARE complex, and Regulated-SNARE-like domain
BESB_011860, BESB_044800, BESB_034560, BESB_065190, BESB_047060, BESB_060000, BESB_055520, BESB_051610, BESB_053230, BESB_039520 -> SNAP receptor activity, and SNARE complex disassembly
BESB_047060, BESB_060000, BESB_055520, BESB_051610, BESB_053230 -> SNAP receptor activity
BESB_020260, BESB_015010, BESB_029870, BESB_027170, BESB_019170, BESB_072260, BESB_017280, BESB_076880, BESB_061160, BESB_081390, BESB_080420, BESB_054300, BESB_076490, BESB_045370, BESB_062430, BESB_038530, BESB_057110, BESB_049690, BESB_036140, BESB_049840, BESB_038280, BESB_009330, BESB_004410 -> COPI-dependent Golgi-to-ER retrograde traffic, and Regulation of ARF protein signal transduction
BESB_020260, BESB_015010, BESB_029870, BESB_019170, BESB_072260, BESB_061160, BESB_081390, BESB_080420, BESB_054300, BESB_045370, BESB_062430, BESB_038530, BESB_057110, BESB_036140, BESB_049840, BESB_038280, BESB_004410 -> COPI vesicle coat, and emp24/gp25L/p24 family/GOLD
BESB_015010, BESB_029870, BESB_019170, BESB_061160, BESB_080420, BESB_054300, BESB_045370, BESB_038530, BESB_057110, BESB_049840, BESB_038280, BESB_004410 -> COPI vesicle coat, and ArfGAP domain superfamily
BESB_015010, BESB_080420, BESB_054300, BESB_045370, BESB_038530, BESB_057110 -> COPI vesicle coat
BESB_019190, BESB_026090, BESB_023310, BESB_027260, BESB_026310, BESB_072770, BESB_072870, BESB_074570, BESB_075510, BESB_011880, BESB_013680, BESB_059220, BESB_062660, BESB_077430, BESB_052350, BESB_035360, BESB_035430, BESB_060100, BESB_007770, BESB_034890, BESB_005550, BESB_002580, BESB_011330 -> TRAPP complex, and ER to Golgi transport vesicle membrane
BESB_023310, BESB_026310, BESB_075510, BESB_011880, BESB_059220, BESB_062660, BESB_077430, BESB_052350, BESB_035430, BESB_005550, BESB_011330 -> TRAPP complex
BESB_023310, BESB_062660, BESB_052350, BESB_005550, BESB_011330 -> TRAPP complex
BESB_019190, BESB_026090, BESB_027260, BESB_072770, BESB_072870, BESB_074570, BESB_013680, BESB_060100, BESB_007770, BESB_034890 -> ER to Golgi transport vesicle membrane
BESB_019190, BESB_026090, BESB_027260, BESB_013680, BESB_060100 -> COPII-coated vesicle budding
BESB_030480, BESB_022280, BESB_027870, BESB_085530, BESB_026340, BESB_022620, BESB_079100, BESB_019410, BESB_066780, BESB_020330, BESB_020510, BESB_071260, BESB_082650, BESB_084160, BESB_043200, BESB_077190, BESB_080130, BESB_074180, BESB_033660, BESB_046970, BESB_046210, BESB_068840, BESB_002390, BESB_040270, BESB_062500, BESB_055540, BESB_043120, BESB_046650, BESB_004450, BESB_000630, BESB_039640, BESB_004630, BESB_010890, BESB_010820 -> Endosome, and GTPase activator activity
BESB_030480, BESB_022280, BESB_027870, BESB_085530, BESB_026340, BESB_022620, BESB_079100, BESB_019410, BESB_066780, BESB_020330, BESB_020510, BESB_071260, BESB_043200, BESB_077190, BESB_080130, BESB_074180, BESB_033660, BESB_046210, BESB_002390, BESB_040270, BESB_062500, BESB_043120, BESB_046650, BESB_004450, BESB_000630, BESB_004630, BESB_010890, BESB_010820 -> Endosome, and RAB geranylgeranylation
BESB_022280, BESB_027870, BESB_085530, BESB_026340, BESB_022620, BESB_079100, BESB_019410, BESB_066780, BESB_020330, BESB_020510, BESB_043200, BESB_077190, BESB_080130, BESB_074180, BESB_002390, BESB_040270, BESB_062500, BESB_043120, BESB_046650, BESB_004450, BESB_004630, BESB_010890, BESB_010820 -> RAB geranylgeranylation, and HOPS complex
BESB_022280, BESB_027870, BESB_085530, BESB_066780, BESB_077190, BESB_080130, BESB_040270, BESB_043120, BESB_046650, BESB_004450, BESB_010890 -> RAB geranylgeranylation, and VPS9 domain
BESB_027870, BESB_066780, BESB_043120, BESB_046650, BESB_004450 -> GDP dissociation inhibitor, and Rab geranylgeranyltransferase activity
BESB_026340, BESB_022620, BESB_079100, BESB_019410, BESB_020330, BESB_020510, BESB_043200, BESB_062500, BESB_004630, BESB_010820 -> HOPS complex, and Mon1-Ccz1 complex
BESB_026340, BESB_079100, BESB_020330, BESB_062500, BESB_004630 -> HOPS complex, and Endosomal vesicle fusion
BESB_030480, BESB_071260, BESB_033660, BESB_046210, BESB_000630 -> Retromer complex, and PhoX homologous domain, present in p47phox and p40phox.
BESB_082650, BESB_084160, BESB_068840, BESB_055540, BESB_039640 -> Positive regulation of GTPase activity
BESB_029580, BESB_051130, BESB_051190, BESB_033080, BESB_015630, BESB_058150, BESB_043050, BESB_058180, BESB_075610 -> RAB6A-GEF complex partner protein 1
BESB_020250, BESB_028180, BESB_076010, BESB_058530, BESB_037830 -> Defense response, and Sugar transmembrane transporter activity
BESB_015870, BESB_085270, BESB_079550, BESB_074870, BESB_074410, BESB_023920, BESB_059250, BESB_059260, BESB_077030, BESB_059310, BESB_043960, BESB_068200, BESB_059270, BESB_057120, BESB_055830, BESB_009110, BESB_045450, BESB_004670 -> Mixed, incl. Proton-coupled neutral amino acid transporters, and Selenocysteine synthesis
BESB_079550, BESB_074870, BESB_023920, BESB_059260, BESB_077030, BESB_059310, BESB_043960, BESB_059270, BESB_009110, BESB_045450 -> Proton-coupled neutral amino acid transporters, and Exocytosis
BESB_023920, BESB_077030, BESB_043960, BESB_009110, BESB_045450 -> Exocytosis, and Synaptobrevin-like
BESB_015870, BESB_074410, BESB_057120, BESB_055830, BESB_004670 -> Selenocysteine synthesis, and Transmembrane protein TMEM64
BESB_020290, BESB_021890, BESB_022210, BESB_019560, BESB_020860, BESB_014910, BESB_084770, BESB_079640, BESB_032640, BESB_026900, BESB_070470, BESB_076310, BESB_059150, BESB_024240, BESB_084600, BESB_083660, BESB_085520, BESB_080090, BESB_067740, BESB_070520, BESB_074450, BESB_074650, BESB_055750, BESB_072720, BESB_075240, BESB_034830, BESB_044860, BESB_044960, BESB_045560, BESB_067850, BESB_035820, BESB_052680, BESB_053680, BESB_053510, BESB_049130, BESB_046290, BESB_000930, BESB_036810, BESB_000780, BESB_010730, BESB_005310, BESB_006330, BESB_010020, BESB_010340 -> AP-type membrane coat adaptor complex, and trans-Golgi Network Vesicle Budding
BESB_020290, BESB_022210, BESB_019560, BESB_020860, BESB_014910, BESB_084770, BESB_079640, BESB_032640, BESB_076310, BESB_059150, BESB_024240, BESB_084600, BESB_083660, BESB_085520, BESB_080090, BESB_067740, BESB_070520, BESB_074450, BESB_074650, BESB_072720, BESB_075240, BESB_034830, BESB_044860, BESB_044960, BESB_045560, BESB_035820, BESB_052680, BESB_053680, BESB_053510, BESB_049130, BESB_046290, BESB_000930, BESB_036810, BESB_000780, BESB_010730, BESB_005310, BESB_006330, BESB_010340 -> trans-Golgi Network Vesicle Budding, and Clathrin coat
BESB_020290, BESB_022210, BESB_019560, BESB_020860, BESB_014910, BESB_084770, BESB_079640, BESB_032640, BESB_076310, BESB_059150, BESB_024240, BESB_084600, BESB_083660, BESB_085520, BESB_080090, BESB_067740, BESB_070520, BESB_074450, BESB_074650, BESB_072720, BESB_075240, BESB_034830, BESB_044860, BESB_045560, BESB_052680, BESB_053680, BESB_053510, BESB_049130, BESB_046290, BESB_000930, BESB_036810, BESB_000780, BESB_010340 -> Mixed, incl. AP-type membrane coat adaptor complex, and Dynamin
BESB_020290, BESB_022210, BESB_019560, BESB_020860, BESB_014910, BESB_084770, BESB_079640, BESB_024240, BESB_083660, BESB_085520, BESB_080090, BESB_070520, BESB_074650, BESB_072720, BESB_075240, BESB_034830, BESB_052680, BESB_053680, BESB_053510, BESB_049130, BESB_000930, BESB_036810 -> AP-type membrane coat adaptor complex, and Dynamin
BESB_020290, BESB_022210, BESB_019560, BESB_020860, BESB_014910, BESB_080090, BESB_070520, BESB_074650, BESB_072720, BESB_075240, BESB_034830, BESB_052680, BESB_053510, BESB_049130, BESB_000930, BESB_036810 -> AP-type membrane coat adaptor complex, and Adaptor protein complex, sigma subunit
BESB_020290, BESB_022210, BESB_019560, BESB_014910, BESB_074650, BESB_075240, BESB_053510, BESB_049130, BESB_000930, BESB_036810 -> Lysosome Vesicle Biogenesis, and Clathrin adaptor, mu subunit, conserved site
BESB_019560, BESB_074650, BESB_049130, BESB_000930, BESB_036810 -> non-SMC mitotic condensation complex subunit 1, and Coated pit
